adam11
Organism: Danio rerio

Ligands in cell-cell communication lists:
1. lgi1a: listed by ConnectomeDB2025; inferred from the human pair; PMID 18974846
2. lgi2a: listed by ConnectomeDB2025; inferred from the human pair; PMID 20220021